MapMan bin: RNA processing > RNA surveillance > exosome complex > associated co-factor activities > Nuclear Exosome Targeting (NEXT) activation complex > component ZCCHC8
Species: Musa acuminata
Database: MapMan bin assignment (PLAZA 5.0)
Identifier: 16.4.1.2.3.3
Parent bin: RNA processing > RNA surveillance > exosome complex > associated co-factor activities > Nuclear Exosome Targeting (NEXT) activation complex

Genes assigned to this bin (1):
- Ma05_g26020
